L-arginine biosynthesis in Taibaiella lutea

Class: Amino-acid biosynthesis. Proteins placed by automatic annotation (unreviewed entries).

Sub-pathway: carbamoyl phosphate from bicarbonate
Step 1 of 1: carbamoyl-phosphate synthase (glutamine-hydrolyzing) (EC 6.3.5.5). Genes: carA (F0919_02800, A0A5M6CNM7)
  hydrogencarbonate + L-glutamine + 2 ATP + H2O = carbamoyl phosphate + L-glutamate + 2 ADP + phosphate + 2 H(+) [RHEA:18633]
  L-glutamine + H2O = L-glutamate + NH4(+) [RHEA:15889]
